# Homologous recombination - Amycolatopsis sp. YIM 10
KEGG pathway amyy03440
Organism: Amycolatopsis sp. YIM 10 (Prokaryotes > Bacteria > Actinomycetota > Amycolatopsis)
Projected from a reference pathway through KEGG orthologs, so not all of it need apply to this organism.
Class: Genetic Information Processing > Replication and repair

Homologous recombination (HR) is essential for the accurate repair of DNA double-strand breaks (DSBs), potentially lethal lesions. HR takes place in the late S-G2 phase of the cell cycle and involves the generation of a single-stranded region of DNA, followed by strand invasion, formation of a Holliday junction, DNA synthesis using the intact strand as a template, branch migration and resolution. It is investigated that RecA/Rad51 family proteins play a central role. The breast cancer susceptibility protein Brca2 and the RecQ helicase BLM (Bloom syndrome mutated) are tumor suppressors that maintain genome integrity, at least in part, through HR.

Genes
dnaN (YIM_00015): DNA polymerase III subunit beta [K02338; EC 2.7.7.7]
recF (YIM_00025): DNA replication and repair protein RecF [K03629]
dnaX1 (YIM_01940): DNA polymerase III subunit tau [K02343; EC 2.7.7.7]
recR (YIM_01965): Recombination protein RecR [K06187]
dnaX2 (YIM_02440): DNA polymerase III subunit tau [K02341; EC 2.7.7.7]
recG (YIM_10260): ATP-dependent DNA helicase RecG [K03655; EC 5.6.2.4]
dnaE1 (YIM_12125): DNA polymerase III subunit alpha [K02337; EC 2.7.7.7]
polC (YIM_12370): DNA polymerase III PolC-type [K02342; EC 2.7.7.7]
YIM_13090: DNA recombination protein RecA [K03553]
ruvC (YIM_17425): Crossover junction endodeoxyribonuclease RuvC [K01159; EC 3.1.21.10]
ruvA (YIM_17430): Holliday junction ATP-dependent DNA helicase RuvA [K03550]
ruvB (YIM_17435): Holliday junction ATP-dependent DNA helicase RuvB [K03551; EC 5.6.2.4]
priA2 (YIM_17880): Primosomal protein N' [K04066; EC 5.6.2.4]
YIM_27090: hypothetical protein [K02342; EC 2.7.7.7]
polA3 (YIM_32060): DNA polymerase I [K02335; EC 2.7.7.7]
recO (YIM_38145): DNA repair protein RecO [K03584]
YIM_38480: hypothetical protein [K02340; EC 2.7.7.7]
ssb1 (YIM_39120): Single-stranded DNA-binding protein [K03111]
recD5 (YIM_40455): ATP-dependent RecD-like DNA helicase [K03581; EC 3.1.11.5]
dnaE3 (YIM_41435): DNA polymerase III subunit alpha [K02337; EC 2.7.7.7]
YIM_47250: Divergent AAA domain protein [K03655; EC 5.6.2.4]
ssb2 (YIM_47920): Single-stranded DNA-binding protein [K03111]
